# Virion - Adenovirus - Scomber scombrus (Atlantic mackerel)
KEGG pathway ssco03267
Organism: Scomber scombrus (Atlantic mackerel) (Eukaryotes > Animals > Fishes > other Teleostei)
The steps and any description are KEGG's general ones. This genome's genes are matched to them by orthology.
Class: Genetic Information Processing > Information processing in viruses

Genes:
- 133987818: membrane cofactor protein [K04007]
- 133980260: CD86 antigen [K05413]
- vsig8b (133978717): coxsackievirus and adenovirus receptor [K06788]
- cxadr (133994071): coxsackievirus and adenovirus receptor [K06788]
- vsig8a (133995786): coxsackievirus and adenovirus receptor [K06788]
